Lipid IV(A) biosynthesis in Megasphaera stantonii

Class: Glycolipid biosynthesis. Proteins placed by automatic annotation (unreviewed entries).

Sub-pathway: lipid IV(A) from (3R)-3-hydroxytetradecanoyl-[acyl-carrier-protein] and UDP-N-acetyl-alpha-D-glucosamine
Step 1 of 6: acyl-[acyl-carrier-protein]--UDP-N-acetylglucosamine O-acyltransferase (EC 2.3.1.129). Genes: lpxA (DKB62_09005, A0A346B0P7)
  a (3R)-hydroxyacyl-[ACP] + UDP-N-acetyl-alpha-D-glucosamine = a UDP-3-O-[(3R)-3-hydroxyacyl]-N-acetyl-alpha-D-glucosamine + holo-[ACP] [RHEA:67812]
Step 2 of 6: UDP-3-O-acyl-N-acetylglucosamine deacetylase (EC 3.5.1.108). Genes: lpxC (DKB62_08995, A0A346B0P5)
  a UDP-3-O-[(3R)-3-hydroxyacyl]-N-acetyl-alpha-D-glucosamine + H2O = a UDP-3-O-[(3R)-3-hydroxyacyl]-alpha-D-glucosamine + acetate [RHEA:67816]
Step 6 of 6: tetraacyldisaccharide 4'-kinase (EC 2.7.1.130). Genes: lpxK (DKB62_09030, A0A346B0Q2)
  a lipid A disaccharide + ATP = a lipid IVA + ADP + H(+) [RHEA:67840]
